Organism: Sulfurimicrobium lacus. Proteins placed by automatic annotation (unreviewed entries).

Member: ribonucleoside-diphosphate reductase (EC 1.17.4.1). Genes: nrdA (SKTS_27960, A0A6F8VEZ1), nrdB (SKTS_27950, A0A6F8VGR2)
  a 2'-deoxyribonucleoside 5'-diphosphate + [thioredoxin]-disulfide + H2O = a ribonucleoside 5'-diphosphate + [thioredoxin]-dithiol [RHEA:23252]

Pathway: DNA replication (genetic information processing) in Sulfurimicrobium lacus.
